Pathway: Arginine and proline metabolism - Pseudomonas lalucatii
KEGG pathway plau00330
Organism: Pseudomonas lalucatii (Prokaryotes > Bacteria > other Gammaproteobacteria > Pseudomonas)
Derived from the reference map by orthology, which does not show that the pathway is active here.
Only part of this genome's gene assignments is listed here.
Class: Metabolism > Amino acid metabolism

Polyamine biosynthesis, arginine => agmatine => putrescine => spermidine (module M00133, complete in this genome):
1. L-Arginine => Agmatine. L-Arginine <=> Agmatine + CO2 (R00566, EC 4.1.1.19). Catalysed by arginine decarboxylase: speA (I0D68_06645).
2. Agmatine => Putrescine. Agmatine + H2O <=> Putrescine + Urea (R01157, EC 3.5.3.11). Catalysed by agmatinase: speB (I0D68_02840).
3. New starting compound: S-Adenosyl-L-methionine => S-Adenosylmethioninamine. S-Adenosyl-L-methionine + H+ <=> S-Adenosylmethioninamine + CO2 (R00178, EC 4.1.1.50). Catalysed by S-adenosylmethionine decarboxylase: speD (I0D68_11945).
4. S-Adenosylmethioninamine + Putrescine => Spermidine. S-Adenosylmethioninamine + Putrescine <=> 5'-Methylthioadenosine + Spermidine (R01920, EC 2.5.1.16). Catalysed by spermidine synthase: speE (I0D68_01035).

Further reactions:
  L-Arginine => N2-Succinyl-L-arginine. Succinyl-CoA + L-Arginine <=> CoA + N2-Succinyl-L-arginine (R00832, EC 2.3.1.109). Catalysed by arginine N-succinyltransferase: aruF (I0D68_17520), astA (I0D68_17525).
  N2-Succinyl-L-ornithine => N-Succinyl-L-glutamate 5-semialdehyde. N2-Succinyl-L-ornithine + 2-Oxoglutarate <=> N-Succinyl-L-glutamate 5-semialdehyde + L-Glutamate (R04217, EC 2.6.1.81). Catalysed by succinylornithine aminotransferase: I0D68_17515.
  L-Glutamate => L-Glutamyl 5-phosphate. ATP + L-Glutamate <=> ADP + L-Glutamyl 5-phosphate (R00239, EC 2.7.2.11). Catalysed by glutamate 5-kinase: I0D68_13330.
  4-Guanidinobutanamide => 4-Guanidinobutanoate. 4-Guanidinobutanamide + H2O <=> 4-Guanidinobutanoate + Ammonia (R03180, EC 3.5.1.4). Catalysed by amidase: I0D68_03625.
  4-Guanidinobutanal => 4-Guanidinobutanoate. 4-Guanidinobutanal + NAD+ + H2O <=> 4-Guanidinobutanoate + NADH + H+ (R03177, EC 1.2.1.54). Catalysed by 4-guanidinobutyraldehyde dehydrogenase / NAD-dependent aldehyde dehydrogenase: I0D68_08560.
  Agmatine => N-Carbamoylputrescine. Agmatine + H2O <=> N-Carbamoylputrescine + Ammonia (R01416, EC 3.5.3.12). Catalysed by agmatine deiminase: aguA (I0D68_10185).
  N-Carbamoylputrescine => Putrescine. N-Carbamoylputrescine + H2O <=> Putrescine + CO2 + Ammonia (R01152, EC 3.5.1.53). Catalysed by N-carbamoylputrescine amidase: aguB (I0D68_10190).
  4-Aminobutyraldehyde => 4-Aminobutanoate. 4-Aminobutyraldehyde + NAD+ + H2O <=> 4-Aminobutanoate + NADH + H+ (R02549, EC 1.2.1.19, 1.2.1.-). Catalysed by aminobutyraldehyde dehydrogenase: I0D68_15170; 4-guanidinobutyraldehyde dehydrogenase / NAD-dependent aldehyde dehydrogenase: I0D68_08560.
  Putrescine => 4-Aminobutyraldehyde. Putrescine + Pyruvate <=> 4-Aminobutyraldehyde + L-Alanine (R08714, EC 2.6.1.113). Catalysed by putrescine---pyruvate transaminase: I0D68_11660.
  Creatine => Urea + Sarcosine. Creatine + H2O <=> Sarcosine + Urea (R01566, EC 3.5.3.3). Catalysed by creatinase: I0D68_00580, I0D68_00595.
  trans-3-Hydroxy-L-proline => 1-Pyrroline-2-carboxylate. trans-3-Hydroxy-L-proline <=> 1-Pyrroline-2-carboxylate + H2O (R04374, EC 4.2.1.77). Catalysed by trans-L-3-hydroxyproline dehydratase: I0D68_05090.

Modules complete in this genome:
  Polyamine biosynthesis, arginine => agmatine => putrescine => spermidine (M00133)
